# Amino acid metabolism > biosynthesis > glutamate family > glutamate-derived amino acids > ornithine > N2-acetylornithine aminotransferase

Organism: Setaria italica
Source: MapMan bin assignment (PLAZA 5.0)

Genes assigned to this bin (1):
- Seita.3G050100

Identifier: 4.1.1.1.1.4
Parent bin: Amino acid metabolism > biosynthesis > glutamate family > glutamate-derived amino acids > ornithine
